FAD biosynthesis in Conexibacter woesei DSM 14684

Class: Cofactor biosynthesis. Proteins placed by automatic annotation (unreviewed entries).

Sub-pathway: FAD from FMN
Step 1 of 1: FAD synthase (EC 2.7.7.2); riboflavin kinase (EC 2.7.1.26). Genes: Cwoe_3227 (D3FE29)
  FMN + ATP + H(+) = FAD + diphosphate [RHEA:17237]
  riboflavin + ATP = FMN + ADP + H(+) [RHEA:14357]
